One subsystem of ecModel_batch (Yeast-Species-GEMs, ec_Dekkera_bruxellensis_GEM), a genome-scale metabolic model of Brettanomyces bruxellensis: 30 reactions and 10 genes.

1. L-lactaldehyde:NADP+ 1-oxidoreductase, EC 1.1.1.-, 1.1.1.21, 1.1.1.265, 1.1.1.283
   H+ + methylglyoxal + NADPH → (S)-lactaldehyde + NADP(+)  (cytoplasm)
   Genes: GRE3 [A0A3F2XX01_DEKBR] or GRE2 [YOL151W]

2. phosphatidylinositol 4-kinase (1-16:0, 2-16:1), cell envelope, EC 2.7.1.67
   ATP + 1-phosphatidyl-1D-myo-inositol (1-16:0, 2-16:1) → H+ + ADP + 1-phosphatidyl-1D-myo-inositol 4-phosphate (1-16:0, 2-16:1)  (cell envelope)
   Genes: LSB6 [A0A3F2Y260_DEKBR] or STT4 [A0A3F2Y1H5_DEKBR]

3. PI 4-P 5-kinase (1-16:0, 2-16:1), cell envelope, EC 2.7.1.68
   ATP + 1-phosphatidyl-1D-myo-inositol 4-phosphate (1-16:0, 2-16:1) → H+ + ADP + 1-phosphatidyl-1D-myo-inositol 4,5-bisphosphate (1-16:0, 2-16:1)  (cell envelope)
   Genes: MSS4 [A0A3F2Y4J0_DEKBR]

4. phosphatidylinositol 4-kinase (1-16:1, 2-16:1), cell envelope, EC 2.7.1.67
   ATP + 1-phosphatidyl-1D-myo-inositol (1-16:1, 2-16:1) → H+ + ADP + 1-phosphatidyl-1D-myo-inositol 4-phosphate (1-16:1, 2-16:1)  (cell envelope)
   Genes: LSB6 [A0A3F2Y260_DEKBR] or STT4 [A0A3F2Y1H5_DEKBR]

5. PI 4-P 5-kinase (1-16:1, 2-16:1), cell envelope, EC 2.7.1.68
   ATP + 1-phosphatidyl-1D-myo-inositol 4-phosphate (1-16:1, 2-16:1) → H+ + ADP + 1-phosphatidyl-1D-myo-inositol 4,5-bisphosphate (1-16:1, 2-16:1)  (cell envelope)
   Genes: MSS4 [A0A3F2Y4J0_DEKBR]

6. phosphatidylinositol 4-kinase (1-18:0, 2-16:1), cell envelope, EC 2.7.1.67
   ATP + 1-phosphatidyl-1D-myo-inositol (1-18:0, 2-16:1) → H+ + ADP + 1-phosphatidyl-1D-myo-inositol 4-phosphate (1-18:0, 2-16:1)  (cell envelope)
   Genes: LSB6 [A0A3F2Y260_DEKBR] or STT4 [A0A3F2Y1H5_DEKBR]

7. PI 4-P 5-kinase (1-18:0, 2-16:1), cell envelope, EC 2.7.1.68
   ATP + 1-phosphatidyl-1D-myo-inositol 4-phosphate (1-18:0, 2-16:1) → H+ + ADP + 1-phosphatidyl-1D-myo-inositol 4,5-bisphosphate (1-18:0, 2-16:1)  (cell envelope)
   Genes: MSS4 [A0A3F2Y4J0_DEKBR]

8. phosphatidylinositol 4-kinase (1-18:1, 2-16:1), cell envelope, EC 2.7.1.67
   ATP + 1-phosphatidyl-1D-myo-inositol (1-18:1, 2-16:1) → H+ + ADP + 1-phosphatidyl-1D-myo-inositol 4-phosphate (1-18:1, 2-16:1)  (cell envelope)
   Genes: LSB6 [A0A3F2Y260_DEKBR] or STT4 [A0A3F2Y1H5_DEKBR]

9. PI 4-P 5-kinase (1-18:1, 2-16:1), cell envelope, EC 2.7.1.68
   ATP + 1-phosphatidyl-1D-myo-inositol 4-phosphate (1-18:1, 2-16:1) → H+ + ADP + 1-phosphatidyl-1D-myo-inositol 4,5-bisphosphate (1-18:1, 2-16:1)  (cell envelope)
   Genes: MSS4 [A0A3F2Y4J0_DEKBR]

10. phosphatidylinositol 4-kinase (1-16:0, 2-18:1), cell envelope, EC 2.7.1.67
   ATP + 1-phosphatidyl-1D-myo-inositol (1-16:0, 2-18:1) → H+ + ADP + 1-phosphatidyl-1D-myo-inositol 4-phosphate (1-16:0, 2-18:1)  (cell envelope)
   Genes: LSB6 [A0A3F2Y260_DEKBR] or STT4 [A0A3F2Y1H5_DEKBR]

11. PI 4-P 5-kinase (1-16:0, 2-18:1), cell envelope, EC 2.7.1.68
   ATP + 1-phosphatidyl-1D-myo-inositol 4-phosphate (1-16:0, 2-18:1) → H+ + ADP + 1-phosphatidyl-1D-myo-inositol 4,5-bisphosphate (1-16:0, 2-18:1)  (cell envelope)
   Genes: MSS4 [A0A3F2Y4J0_DEKBR]

12. phosphatidylinositol 4-kinase (1-16:1, 2-18:1), cell envelope, EC 2.7.1.67
   ATP + 1-phosphatidyl-1D-myo-inositol (1-16:1, 2-18:1) → H+ + ADP + 1-phosphatidyl-1D-myo-inositol 4-phosphate (1-16:1, 2-18:1)  (cell envelope)
   Genes: LSB6 [A0A3F2Y260_DEKBR] or STT4 [A0A3F2Y1H5_DEKBR]

13. PI 4-P 5-kinase (1-16:1, 2-18:1), cell envelope, EC 2.7.1.68
   ATP + 1-phosphatidyl-1D-myo-inositol 4-phosphate (1-16:1, 2-18:1) → H+ + ADP + 1-phosphatidyl-1D-myo-inositol 4,5-bisphosphate (1-16:1, 2-18:1)  (cell envelope)
   Genes: MSS4 [A0A3F2Y4J0_DEKBR]

14. phosphatidylinositol 4-kinase (1-18:0, 2-18:1), cell envelope, EC 2.7.1.67
   ATP + 1-phosphatidyl-1D-myo-inositol (1-18:0, 2-18:1) → H+ + ADP + 1-phosphatidyl-1D-myo-inositol 4-phosphate (1-18:0, 2-18:1)  (cell envelope)
   Genes: LSB6 [A0A3F2Y260_DEKBR] or STT4 [A0A3F2Y1H5_DEKBR]

15. PI 4-P 5-kinase (1-18:0, 2-18:1), cell envelope, EC 2.7.1.68
   ATP + 1-phosphatidyl-1D-myo-inositol 4-phosphate (1-18:0, 2-18:1) → H+ + ADP + 1-phosphatidyl-1D-myo-inositol 4,5-bisphosphate (1-18:0, 2-18:1)  (cell envelope)
   Genes: MSS4 [A0A3F2Y4J0_DEKBR]

16. phosphatidylinositol 4-kinase (1-18:1, 2-18:1), cell envelope, EC 2.7.1.67
   ATP + 1-phosphatidyl-1D-myo-inositol (1-18:1, 2-18:1) → H+ + ADP + 1-phosphatidyl-1D-myo-inositol 4-phosphate (1-18:1, 2-18:1)  (cell envelope)
   Genes: LSB6 [A0A3F2Y260_DEKBR] or STT4 [A0A3F2Y1H5_DEKBR]

17. PI 4-P 5-kinase (1-18:1, 2-18:1), cell envelope, EC 2.7.1.68
   ATP + 1-phosphatidyl-1D-myo-inositol 4-phosphate (1-18:1, 2-18:1) → H+ + ADP + 1-phosphatidyl-1D-myo-inositol 4,5-bisphosphate (1-18:1, 2-18:1)  (cell envelope)
   Genes: MSS4 [A0A3F2Y4J0_DEKBR]

18. PI 4-P 5-kinase (1-16:0, 2-16:1), nucleus, EC 2.7.1.68
   ATP + 1-phosphatidyl-1D-myo-inositol 4-phosphate (1-16:0, 2-16:1) → ADP + H+ + 1-phosphatidyl-1D-myo-inositol 4,5-bisphosphate (1-16:0, 2-16:1)  (nucleus)
   Genes: MSS4 [A0A3F2Y4J0_DEKBR]

19. PI 4-P 5-kinase (1-16:1, 2-16:1), nucleus, EC 2.7.1.68
   ATP + 1-phosphatidyl-1D-myo-inositol 4-phosphate (1-16:1, 2-16:1) → ADP + H+ + 1-phosphatidyl-1D-myo-inositol 4,5-bisphosphate (1-16:1, 2-16:1)  (nucleus)
   Genes: MSS4 [A0A3F2Y4J0_DEKBR]

20. PI 4-P 5-kinase (1-18:0, 2-16:1), nucleus, EC 2.7.1.68
   ATP + 1-phosphatidyl-1D-myo-inositol 4-phosphate (1-18:0, 2-16:1) → ADP + H+ + 1-phosphatidyl-1D-myo-inositol 4,5-bisphosphate (1-18:0, 2-16:1)  (nucleus)
   Genes: MSS4 [A0A3F2Y4J0_DEKBR]

21. PI 4-P 5-kinase (1-18:1, 2-16:1), nucleus, EC 2.7.1.68
   ATP + 1-phosphatidyl-1D-myo-inositol 4-phosphate (1-18:1, 2-16:1) → ADP + H+ + 1-phosphatidyl-1D-myo-inositol 4,5-bisphosphate (1-18:1, 2-16:1)  (nucleus)
   Genes: MSS4 [A0A3F2Y4J0_DEKBR]

22. PI 4-P 5-kinase (1-16:0, 2-18:1), nucleus, EC 2.7.1.68
   ATP + 1-phosphatidyl-1D-myo-inositol 4-phosphate (1-16:0, 2-18:1) → ADP + H+ + 1-phosphatidyl-1D-myo-inositol 4,5-bisphosphate (1-16:0, 2-18:1)  (nucleus)
   Genes: MSS4 [A0A3F2Y4J0_DEKBR]

23. PI 4-P 5-kinase (1-16:1, 2-18:1), nucleus, EC 2.7.1.68
   ATP + 1-phosphatidyl-1D-myo-inositol 4-phosphate (1-16:1, 2-18:1) → ADP + H+ + 1-phosphatidyl-1D-myo-inositol 4,5-bisphosphate (1-16:1, 2-18:1)  (nucleus)
   Genes: MSS4 [A0A3F2Y4J0_DEKBR]

24. PI 4-P 5-kinase (1-18:0, 2-18:1), nucleus, EC 2.7.1.68
   ATP + 1-phosphatidyl-1D-myo-inositol 4-phosphate (1-18:0, 2-18:1) → ADP + H+ + 1-phosphatidyl-1D-myo-inositol 4,5-bisphosphate (1-18:0, 2-18:1)  (nucleus)
   Genes: MSS4 [A0A3F2Y4J0_DEKBR]

25. PI 4-P 5-kinase (1-18:1, 2-18:1), nucleus, EC 2.7.1.68
   ATP + 1-phosphatidyl-1D-myo-inositol 4-phosphate (1-18:1, 2-18:1) → ADP + H+ + 1-phosphatidyl-1D-myo-inositol 4,5-bisphosphate (1-18:1, 2-18:1)  (nucleus)
   Genes: MSS4 [A0A3F2Y4J0_DEKBR]

26. 1,3-beta-glucan synthase (arm)
   UDP-D-glucose → pmet_r_0005  (cytoplasm)
   Genes: GSC2 [A0A3F2Y9X3_DEKBR] or FKS3 [YMR306W] or (FKS1 [YLR342W] and ELO2 [A0A3F2XYM5_DEKBR])

27. 1,3-beta-glucan synthase (No1)
   pmet_r_0005 [cytoplasm] + 5.5556e-11 prot_A0A3F2Y9X3 [cytoplasm] → (1->3)-beta-D-glucan [cell envelope] + H+ [cytoplasm] + UDP [cytoplasm]
   Genes: GSC2 [A0A3F2Y9X3_DEKBR]

28. 1,3-beta-glucan synthase (No2)
   pmet_r_0005 [cytoplasm] + 5.5556e-11 prot_A0A3F2XYM5 [cytoplasm] → (1->3)-beta-D-glucan [cell envelope] + H+ [cytoplasm] + UDP [cytoplasm]
   Genes: ELO2 [A0A3F2XYM5_DEKBR]

29. glycerol-3-phosphate dehydrogenase (NAD) (No1)
   dihydroxyacetone phosphate + H+ + NADH + 7.1225e-07 prot_A0A3F2Y141 → glycerol 3-phosphate + NAD  (cytoplasm)
   Genes: GPD2 [A0A3F2Y141_DEKBR]

30. glycerol-3-phosphate dehydrogenase (NAD) (No1)
   dihydroxyacetone phosphate [mitochondrion] + H+ [mitochondrion] + NADH [mitochondrion] + 7.1225e-07 prot_A0A3F2Y141 [cytoplasm] → glycerol 3-phosphate [mitochondrion] + NAD [mitochondrion]
   Genes: GPD2 [A0A3F2Y141_DEKBR]

Subsystem: MAPK signaling pathway - yeast